Organism: Flavobacterium flevense. Proteins placed by automatic annotation (unreviewed entries).

Member: phosphatidylglycerol--prolipoprotein diacylglyceryl transferase (EC 2.5.1.145). Genes: lgt (FFL01_32520, A0A4Y4B4Y9)
  L-cysteinyl-[prolipoprotein] + a 1,2-diacyl-sn-glycero-3-phospho-(1'-sn-glycerol) = an S-1,2-diacyl-sn-glyceryl-L-cysteinyl-[prolipoprotein] + sn-glycerol 1-phosphate + H(+) [RHEA:56712]

Pathway: lipoprotein biosynthesis (diacylglyceryl transfer) (protein modification) in Flavobacterium flevense.
